# Endocytosis - Anneissia japonica (feather star)
KEGG pathway ajc04144
Organism: Anneissia japonica (feather star) (Eukaryotes > Animals > other Deuterostomes > Echinoderms)
Genes are placed on KEGG's reference pathway by orthology. The organism may not use every step.
Class: Cellular Processes > Transport and catabolism

Interactions and regulation (reference wiring, genes placed by orthology)
- 117114315 [TGFBR1] phosphorylates 117122661 [SMAD3].
- 117124437 [CHMP5] binds 117110825 [VPS4]/117121668 [VPS4]/117121727 [VPS4].
- 117110825 [VPS4]/117121668 [VPS4]/117121727 [VPS4] binds 117117782 [VTA1].
- 117123473 [CHMP1]/117123474 [CHMP1]/117108967 [CHMP1] binds the complex of 117110825 [VPS4]/117121668 [VPS4]/117121727 [VPS4] + 117117782 [VTA1] and 117104656 [CHMP2A]/117100387 [CHMP2B].
- 117100622 [HGS] binds 117103055 [STAM].
- 117116365 [CHMP4A_B] binds 117108009 [PDCD6IP].

Genes
- 117105230: ADP-ribosylation factor 6 [K07941]
- 117115713: phosphatidylinositol 4-phosphate 5-kinase type-1 alpha-like [K00889; EC 2.7.1.68]
- 117109584: phospholipase D1-like [K01115; EC 3.1.4.4]
- 117121075: dynamin-1-like isoform X1 [K01528; EC 3.6.5.5]
- 117121086: dynamin-1-like [K01528; EC 3.6.5.5]
- 117117274: clathrin light chain B-like [K04645]
- 117115584: clathrin heavy chain 1 isoform X1 [K04646]
- 117100103: AP-2 complex subunit alpha-2-like [K11824]
- 117102494: AP-1 complex subunit beta-1-like [K11825]
- 117107145: AP-2 complex subunit mu isoform X1 [K11826]
- 117107418: AP-2 complex subunit sigma [K11827]
- 117114315: TGF-beta receptor type-1-like [K04674; EC 2.7.11.30]
- 117122661: mothers against decapentaplegic homolog 3-like [K23605]
- 117101004: E3 ubiquitin-protein ligase CBL-B-B-like isoform X1 [K04707; EC 2.3.2.27]
- 117119788: endophilin-A3-like isoform X1 [K11247]
- 117106909: endophilin-B1-like isoform X1 [K11248]
- 117119664: epsin-1-like isoform X1 [K12471]
- 117109997: epidermal growth factor receptor substrate 15-like 1 isoform X1 [K12472]
- 117110311: E3 ubiquitin-protein ligase NEDD4-like isoform X1 [K10591; EC 2.3.2.26]
- 117104923: E3 ubiquitin-protein ligase NRDP1-like [K11981; EC 2.3.2.27]
- 117122313: E3 ubiquitin-protein ligase SMURF2-like [K04678; EC 2.3.2.26]
- 117123502: E3 ubiquitin-protein ligase Su(dx)-like [K05633; EC 2.3.2.26]
- 117116954: beta-adrenergic receptor kinase 2-like isoform X1 [K00910; EC 2.7.11.15]
- 117118831: G protein-coupled receptor kinase 5-like [K08291; EC 2.7.11.16]
- 117106800: beta-arrestin-1-like isoform X1 [K04439]
- 117104436: actin-related protein 2 isoform X1 [K17260]
- 117100933: actin-related protein 3-B [K18584]
- 117118569: actin-related protein 2/3 complex subunit 1A-like [K05757]
- 117101733: actin-related protein 2/3 complex subunit 2-like [K05758]
- 117114076: actin-related protein 2/3 complex subunit 3-like isoform X1 [K05756]
- 117116194: actin-related protein 2/3 complex subunit 4 [K05755]
- 117121063: actin-related protein 2/3 complex subunit 5-C-like [K05754]
- 117121064: actin-related protein 2/3 complex subunit 5-A-like [K05754]
- 117111662: heat shock 70 kDa protein IV-like [K03283]
- 117124290: heat shock 70 kDa protein IV-like [K03283]
- 117125048: heat shock cognate 71 kDa protein-like [K03283]
- 117102572: WASH complex subunit 4-like isoform X1 [K18465]
- 117123195: WASH complex subunit 5-like [K18464]
- 117115090: WASH complex subunit 1-like [K18461]
- 117104842: WASH complex subunit 3-like [K18463]
- 117102544: F-actin-capping protein subunit alpha-1-like [K10364]
- 117109430: F-actin-capping protein subunit beta-like [K10365]
- 117102477: vacuolar protein sorting-associated protein 29 [K18467]
- 117108903: vacuolar protein sorting-associated protein 26B-like [K18466]
- 117107231: vacuolar protein sorting-associated protein 35-like [K18468]
- 117118859: sorting nexin-12-like [K17918]
- 117120403: STAM-binding protein-like isoform X1 [K11866; EC 3.4.19.12]
- 117105444: ras-related protein Rab-7a-like [K07897; EC 3.6.5.2]
- 117100622: hepatocyte growth factor-regulated tyrosine kinase substrate-like isoform X1 [K12182]
- 117103055: signal transducing adapter molecule 2-like isoform X1 [K04705]
- 117114082: tumor susceptibility gene 101 protein-like [K12183]
- 117122832: tumor susceptibility gene 101 protein-like [K12183]
- 117122712: vacuolar protein sorting-associated protein 28 homolog [K12184]
- 117116539: vacuolar-sorting protein SNF8-like [K12188]
- 117103579: vacuolar protein-sorting-associated protein 36-like [K12190]
- 117124272: vacuolar protein-sorting-associated protein 25-like [K12189]
- 117118469: charged multivesicular body protein 6-B-like [K12195]
- 117116365: charged multivesicular body protein 4b-like [K12194]
- 117116758: charged multivesicular body protein 3-like isoform X1 [K12193]
- 117104656: charged multivesicular body protein 2a-like [K12191]
- 117100387: charged multivesicular body protein 2b-like [K12192]
- 117110825: vacuolar protein sorting-associated protein 4B-like isoform X1 [K12196]
- 117121668: vacuolar protein sorting-associated protein 4A-like isoform X1 [K12196]
- 117121727: vacuolar protein sorting-associated protein 4B-like [K12196]
- 117117782: vacuolar protein sorting-associated protein VTA1 homolog isoform X1 [K12199]
- 117123473: charged multivesicular body protein 1a-like [K12197]
- 117123474: charged multivesicular body protein 1a-like [K12197]
- 117108967: charged multivesicular body protein 1b-like isoform X1 [K12197]
- 117124437: charged multivesicular body protein 5-like [K12198]
- 117114908: IST1 homolog isoform X1 [K19476]
- 117108009: programmed cell death 6-interacting protein-like isoform X1 [K12200]
- 117112741: maspardin-like [K19367]
- 117109265: sorting nexin-2-like [K17917]
- 117111925: sorting nexin-6-like isoform X1 [K17920]
- 117120737: ras-like GTP-binding protein Rho1 isoform X1 [K04513]
- 117125274: caveolin-1-like [K12959]
- 117123093: EH domain-containing protein 1-like [K12476]
- 117104846: ras-related protein Rab-5C-like [K07887, K07888]
- 117104999: ras-related protein Rab-5A-like [K07888]
- 117122886: RUN and FYVE domain-containing protein 2-like isoform X1 [K12482]
- 117122561: vacuolar protein sorting-associated protein 45-like [K12479]
- 117116863: sorting nexin-4-like [K17919]
- 117124428: ras-related protein Rab-31-like [K07891]
- 117109493: ras-related protein Rab-22A-like [K07891]
- 117111277: ras-related protein Rab-10-like [K07903]
- 117111278: ras-related protein Rab-10-like isoform X1 [K07903]
- 117113516: ras-related protein Rab-10-like isoform X1 [K07903]
- 117122591: ras-related protein Rab-10-like isoform X1 [K07903]
- 117107215: ras-related protein Rab-10-like [K07903]
- 117116759: ras-related protein Rab-8A-like isoform X1 [K07901]
- 117103517: ras-related protein RABE1d-like [K07901]
- 117121961: ras-related protein Rab-35-like [K07876]
- 117110700: ras-related protein Rab-11A-like [K07904]
- 117116167: kinesin heavy chain-like isoform X1 [K10396; EC 5.6.1.3]
- 117115632: partitioning defective 6 homolog beta-like [K06093]
- 117101871: protein kinase C iota type-like isoform X1 [K06069; EC 2.7.11.13]
- 117123350: protein kinase C iota type-like [K06069; EC 2.7.11.13]
- 117114214: cell division control protein 42 homolog [K04393]
- 117103365: cell division control protein 42 homolog [K04393]
- 117118349: ARF GTPase-activating protein GIT2-like isoform X1 [K12487]
- 117110506: arf-GAP with SH3 domain, ANK repeat and PH domain-containing protein 1-like isoform X1 [K12488]
- 117101859: arf-GAP with coiled-coil, ANK repeat and PH domain-containing protein 2-like [K12489]
- 117108007: arf-GAP with GTPase, ANK repeat and PH domain-containing protein 1-like isoform X1 [K12491]
- 117114188: ADP-ribosylation factor GTPase-activating protein 1-like isoform X1 [K12492]
- 117104880: ADP-ribosylation factor GTPase-activating protein 2-like [K12493]
- 117118086: cytohesin-1-like isoform X1 [K18441]
- 117116538: brefeldin A-inhibited guanine nucleotide-exchange protein 1-like [K18442]
- 117109871: Golgi-specific brefeldin A-resistance guanine nucleotide exchange factor 1-like [K18443]
- 117105969: ADP-ribosylation factor 2-like [K07937]
- 117106021: ADP-ribosylation factor 1-like [K07937]
- 117125057: ADP-ribosylation factor 2 [K07937]
- 117107862: ADP-ribosylation factor 4-like [K07939]
